Organism: Prevotella micans F0438. Proteins placed by automatic annotation (unreviewed entries).

Sub-pathway: 3-deoxy-D-manno-octulosonate from D-ribulose 5-phosphate
Step 2 of 3: 3-deoxy-8-phosphooctulonate synthase (EC 2.5.1.55). Genes: HMPREF9140_00307 (H1Q069)
  D-arabinose 5-phosphate + phosphoenolpyruvate + H2O = 3-deoxy-alpha-D-manno-2-octulosonate-8-phosphate + phosphate [RHEA:14053]

Pathway: 3-deoxy-D-manno-octulosonate biosynthesis (carbohydrate biosynthesis) in Prevotella micans F0438.
